EMBL GEMs Anaerolinea thermophila UNI 1: Nitrogen metabolism
Organism: Anaerolinea thermophila UNI 1
4 reactions and 3 genes.
The model file names no subsystems; reactions are grouped by the subsystem or pathway that their identifiers have in BiGG, VMH, KEGG or MetaCyc, so a group may be only a fragment of its pathway.

reaction | equation | compartment | EC | gene rule | PMID
Carbamate kinase | ATP + CO2 + Ammonium <=> ADP + Carbamoyl phosphate + 2 H+ | cytosol | 2.7.2.2 | WP_041454447.1 | -
Nitrite Reductase (Ubiquinole-8, periplasm) | 3 Ubiquinol-8 [cytosol] + 2 H+ [periplasm] + Nitrite [periplasm] => 3 Ubiquinone-8 [cytosol] + 2 H2O [periplasm] + Ammonium [periplasm] | several | - | - | -
Nitrite Reductase (Menaquinole-8, periplasm) | 3 Menaquinol 8 [cytosol] + 2 H+ [periplasm] + Nitrite [periplasm] => 3 Menaquinone 8 [cytosol] + 2 H2O [periplasm] + Ammonium [periplasm] | several | - | WP_013561275.1 and WP_013561276.1 | -
Nitrite reductase (cytochrome) periplasmic | 8 H+ + Nitrite + 6 Periplasmic cytochromes c type - reduced => 2 H2O + Ammonium + 6 Periplasmic cytochromes c type oxidized | periplasm | - | WP_013561276.1 | -

Genes: WP_041454447.1, WP_013561275.1, WP_013561276.1